# Nitrotoluene degradation - Rhodoferax sp. WC2427
KEGG pathway rhof00633
Organism: Rhodoferax sp. WC2427 (Prokaryotes > Bacteria > Betaproteobacteria > Rhodoferax)
The steps and any description are KEGG's general ones. This genome's genes are matched to them by orthology.
Class: Metabolism > Xenobiotics biodegradation and metabolism

## Reactions
* Trinitrotoluene => 4-Hydroxylamino-2,6-dinitrotoluene. Trinitrotoluene + 2 NADPH + 2 H+ <=> 4-Hydroxylamino-2,6-dinitrotoluene + 2 NADP+ + H2O (R08014, EC 1.-.-.-). Catalysed by N-ethylmaleimide reductase: AB3G31_03130, AB3G31_17090.
* Trinitrotoluene => 4-Hydroxylamino-2,6-dinitrotoluene. Trinitrotoluene + 2 NADH + 2 H+ <=> 4-Hydroxylamino-2,6-dinitrotoluene + 2 NAD+ + H2O (R08017, EC 1.-.-.-). Catalysed by N-ethylmaleimide reductase: AB3G31_03130, AB3G31_17090.
* Trinitrotoluene => 2-Hydroxylamino-4,6-dinitrotoluene. Trinitrotoluene + 2 NADH + 2 H+ <=> 2-Hydroxylamino-4,6-dinitrotoluene + 2 NAD+ + H2O (R08042, EC 1.-.-.-). Catalysed by N-ethylmaleimide reductase: AB3G31_03130, AB3G31_17090.
